Cell cycle organisation > mitosis and meiosis > metaphase to anaphase transition
Musa acuminata, MapMan bin assignment (PLAZA 5.0)

Identifier: 13.3.3
Parent bin: Cell cycle organisation > mitosis and meiosis
Child terms with annotated genes: Cell cycle organisation > mitosis and meiosis > metaphase to anaphase transition > Anaphase-Promoting Complex/Cyclosome (APC/C)-dependent ubiquitination (28)

Cell cycle organisation > mitosis and meiosis > metaphase to anaphase transition > Anaphase-Promoting Complex/Cyclosome (APC/C)-dependent ubiquitination (28):
Ma00_g02090, Ma01_g12970, Ma01_g19370, Ma03_g08640, Ma03_g20280, Ma03_g22320, Ma04_g22820, Ma04_g25280, Ma05_g06860, Ma05_g20250, Ma05_g24720, Ma05_g29350, Ma06_g38230, Ma07_g24200, Ma08_g15780, Ma08_g21930, Ma08_g25140, Ma08_g31190, Ma09_g16310, Ma09_g29800, Ma10_g01970, Ma10_g08650, Ma10_g29430, Ma11_g02700, Ma11_g04450,
Ma11_g06810, Ma11_g19850, Ma11_g21790
